Organism: Candidatus Galacturonatibacter soehngenii. Proteins placed by automatic annotation (unreviewed entries).

Sub-pathway: CDP-diacylglycerol from sn-glycerol 3-phosphate
Step 3 of 3: phosphatidate cytidylyltransferase (EC 2.7.7.41). Genes: F7O84_08705 (A0A7V7QK01)
  a 1,2-diacyl-sn-glycero-3-phosphate + CTP + H(+) = a CDP-1,2-diacyl-sn-glycerol + diphosphate [RHEA:16229]

Pathway: CDP-diacylglycerol biosynthesis (phospholipid metabolism) in Candidatus Galacturonatibacter soehngenii.
